Cell wall organisation > cutin and suberin > export
Dioscorea dumetorum, MapMan bin assignment (PLAZA 5.0)

Identifier: 21.9.4
Parent bin: Cell wall organisation > cutin and suberin
Child terms with annotated genes: Cell wall organisation > cutin and suberin > export > suberin/cutin lipid exporter (DSO) (1); Cell wall organisation > cutin and suberin > export > wax lipid exporter (CER5) (2); Cell wall organisation > cutin and suberin > export > cuticular lipid exporter (PEC1) (1); Cell wall organisation > cutin and suberin > export > cuticular lipid transfer accessory factor (LTPG) (1)

Cell wall organisation > cutin and suberin > export > suberin/cutin lipid exporter (DSO) (1):
DDU914G0162

Cell wall organisation > cutin and suberin > export > wax lipid exporter (CER5) (2):
- DDU272G0059
- DDU323G0055

Cell wall organisation > cutin and suberin > export > cuticular lipid exporter (PEC1) (1):
DDU556G1268

Cell wall organisation > cutin and suberin > export > cuticular lipid transfer accessory factor (LTPG) (1):
DDU613G0716
